Cysteine and methionine metabolism in Collinsella sp. UBA1690 (metagenomic species pangenome msp_1377)
Subsystem of Gut microbiome atlas model msp_1377, a genome-scale metabolic model of Collinsella sp. UBA1690 (metagenomic species pangenome msp_1377). It holds 27 reactions.
The model file names no subsystems; reactions are grouped by the subsystem or pathway that their identifiers have in BiGG, VMH, KEGG or MetaCyc, so a group may be only a fragment of its pathway.

1. serine O-acetyltransferase (rxn00423), EC 2.3.1.30
   Acetyl-CoA + L-Serine → CoA + O-Acetyl-L-serine  (cytosol)

2. L-Serine hydro-lyase (deaminating) (rxn00426), EC 4.3.1.17
   L-Serine ⇌ H2O + Dehydroalanine  (cytosol)

3. L-Cysteine L-homocysteine-lyase (deaminating) (rxn00566), EC 4.1.99.1, 4.4.1.1, 4.4.1.8
   H2O + L-Cysteine → NH3 + Pyruvate + H2S  (cytosol)

4. L-Cystine Lysteine-lyase (deaminating) (rxn01735), EC 4.4.1.1, 4.4.1.8
   H2O + L-Cystine ⇌ NH3 + Pyruvate + Thiocysteine  (cytosol)

5. 3-sulfolactate bisulfite-lyase (rxn07449), EC 4.4.1.24
   3-Sulfolactate ⇌ Pyruvate + Sulfite  (cytosol)

6. O-Acetyl-L-homoserine acetate-lyase (adding methanethiol) (rxn00952), EC 2.5.1.49, 4.2.99.8, 4.2.99.10
   H2S + O-Acetyl-L-homoserine → Acetate + H+ + Homocysteine  (cytosol)

7. O-Acetyl-L-homoserine succinate-lyase (adding cysteine) (rxn02302), EC 2.5.1.49, 4.2.99.9
   L-Cysteine + O-Acetyl-L-homoserine ⇌ Acetate + Cystathionine  (cytosol)

8. S-Adenosyl-L-methionine:L-homocysteine S-methyltransferase (rxn00452), EC 2.1.1.10
   S-Adenosyl-L-methionine + Homocysteine → S-Adenosyl-homocysteine + L-Methionine + H+  (cytosol)

9. S-Adenosyl-L-homocysteine homocysteinylribohydrolase (rxn00143), EC 3.2.2.9
   H2O + S-Adenosyl-homocysteine ⇌ Adenine + S-Ribosylhomocysteine  (cytosol)

10. Methylthioadenosine methylthioribohydrolase (rxn01021), EC 3.2.2.16, 3.2.2.9
   H2O + 5-Methylthioadenosine ⇌ Adenine + 5-Methylthio-D-ribose  (cytosol)

11. ATP:L-methione S-adenosyltransferase (rxn00126), EC 2.5.1.6
   H2O + ATP + L-Methionine ⇌ Phosphate + PPi + S-Adenosyl-L-methionine  (cytosol)

12. S-Adenosyl-L-methionine:DNA (cytosine-5-)-methyltransferase (rxn06799), EC 2.1.1.37
   S-Adenosyl-L-methionine + DNA cytosine → S-Adenosyl-homocysteine + H+ + DNA 5-methylcytosine  (cytosol)

13. L-Methionine methanethiol-lyase (deaminating) (rxn00456), EC 4.4.1.11
   H2O + L-Methionine ⇌ NH3 + 2-Oxobutyrate + MTTL  (cytosol)

14. 5-Methyltetrahydrofolate:L-homocysteine S-methyltransferase (rxn00693), EC 2.1.1.13, 2.1.1.14
   5-Methyltetrahydrofolate + Homocysteine → L-Methionine + Tetrahydrofolate  (cytosol)

15. 5-Methyltetrahydropteroyltri-L-glutamate:L-homocysteine (rxn03052), EC 2.1.1.14
   5-Methyltetrahydropteroyltri-L-glutamate + Homocysteine → L-Methionine + Tetrahydropteroyltri-L-glutamate  (cytosol)

16. O-Succinyl-L-homoserine succinate-lyase (adding cysteine) (rxn05957), EC 2.5.1.48, 4.2.99.9, 2.5.1.-
   H2S + O-Succinyl-L-homoserine → Succinate + H+ + Homocysteine  (cytosol)

17. L-Cysteine:oxygen oxidoreductase (rxn00645), EC 1.13.11.20
   O2 + L-Cysteine → H+ + 3-Sulfinoalanine  (cytosol)

18. Acetyl-CoA:L-homoserine O-acetyltransferase (rxn01303), EC 2.3.1.31
   Acetyl-CoA + L-Homoserine → CoA + O-Acetyl-L-homoserine  (cytosol)

19. O-Acetyl-L-homoserine acetate-lyase (adding methanethiol) (rxn06078), EC 2.5.1.49
   H2S2O3 + O-Acetyl-L-homoserine + trdrd → Acetate + Sulfite + Homocysteine + trdox  (cytosol)

20. Succinyl-CoA:L-homoserine O-succinyltransferase (rxn01304), EC 2.3.1.46
   Succinyl-CoA + L-Homoserine → CoA + O-Succinyl-L-homoserine  (cytosol)

21. O-Succinyl-L-homoserine succinate-lyase (adding cysteine) (rxn00740), EC 2.5.1.48, 4.2.99.9
   H2O + O-Succinyl-L-homoserine → NH3 + Succinate + H+ + 2-Oxobutyrate  (cytosol)

22. S-Adenosylmethioninamine:putrescine 3-aminopropyltransferase (rxn01406), EC 2.5.1.16
   Putrescine + S-Adenosylmethioninamine → H+ + 5-Methylthioadenosine + Spermidine  (cytosol)

23. S-Adenosylmethioninamine:putrescine 3-aminopropyltransferase (rxn02061), EC 2.5.1.16, 2.5.1.22
   Spermidine + S-Adenosylmethioninamine → H+ + 5-Methylthioadenosine + Spermine  (cytosol)

24. L-Cysteine:2-oxoglutarate aminotransferase (rxn00647), EC 2.6.1.3, 2.6.1.1
   2-Oxoglutarate + L-Cysteine ⇌ L-Glutamate + Mercaptopyruvate  (cytosol)

25. L-Cysteate:2-oxoglutarate aminotransferase (rxn01757), EC 2.6.1.1
   2-Oxoglutarate + L-Cysteate ⇌ L-Glutamate + 3-Sulfopyruvate  (cytosol)

26. 3-Sulfino-L-alanine:2-oxoglutarate aminotransferase (rxn01906), EC 2.6.1.1
   L-Glutamate + 3-Sulfinopyruvate → 2-Oxoglutarate + 3-Sulfinoalanine  (cytosol)

27. 3-Mercaptolactate:NAD+ oxidoreductase (rxn02228), EC 1.1.1.27
   NADH + H+ + Mercaptopyruvate → NAD + 3-Mercaptolactate  (cytosol)